Photosystem I in Halomicronema hongdechloris C2206

Genome GCF_002075285.3 (Cyanobacteriota); 16 of 17 orthologous groups present.

- PsaA, Photosystem I reaction center subunit A1, PsaA (COG5701): XM38_RS05245 (WP_080806395.1, 784 aa), XM38_RS19175 (WP_080806841.1, 764 aa), XM38_RS24480 (WP_088431356.1, 754 aa)
- PsaB, Photosystem I reaction center subunit A2, PsaB (COG5702): XM38_RS05250 (WP_080806397.1, 743 aa), XM38_RS19180 (WP_080806990.1, 742 aa), XM38_RS24475 (WP_080805022.1, 740 aa)
- PsaC, Photosystem I reaction center iron-sulfur center subunit VII, PsaC (COG5703): XM38_RS15035 (WP_080807070.1, 81 aa)
- PsaD, Photosystem I reaction center subunit II, PsaD (COG5704): XM38_RS03195 (WP_088429064.1, 142 aa)
- PsaE, Photosystem I reaction center subunit IV, PsaE (COG5705): XM38_RS04245 (WP_080809431.1, 68 aa)
- PsaF, Photosystem I reaction center subunit III, PsaF (COG5706): XM38_RS05265 (WP_080806402.1, 160 aa), XM38_RS22900 (WP_080805471.1, 161 aa)
- PsaI, Photosystem I reaction center subunit VIII, PsaI (COG5707): XM38_RS01145 (WP_080810812.1, 36 aa), XM38_RS05260 (WP_080806401.1, 63 aa), XM38_RS19190 (WP_080809879.1, 38 aa)
- PsaJ, Photosystem I reaction center subunit IX, PsaJ (COG5708): XM38_RS05270 (WP_080806403.1, 46 aa), XM38_RS22895 (WP_080805473.1, 40 aa)
- PsaK, Photosystem I reaction center subunit X, PsaK (COG5709): XM38_RS04780 (WP_080806264.1, 86 aa), XM38_RS17905 (WP_306441537.1, 96 aa)
- PsaL, Photosystem I reaction center subunit XI, PsaL (COG5710): XM38_RS05255 (WP_080806399.1, 189 aa), XM38_RS19185 (WP_080809877.1, 159 aa), XM38_RS22890 (WP_080805475.1, 160 aa)
- PsaM, Photosystem I reaction center subunit XII, PsaM (COG5711): XM38_RS19275 (WP_080809931.1, 31 aa)
- Ycf4, Photosystem I assembly protein Ycf4 (COG5712): XM38_RS21990 (WP_080813371.1, 188 aa)
- Ycf3, Photosystem I assembly protein Ycf3, contains TPR repeats (COG5713): XM38_RS07305 (WP_088429419.1, 938 aa), XM38_RS15620 (WP_187329430.1, 913 aa), XM38_RS18310 (WP_187329462.1, 333 aa), XM38_RS20955 (WP_187329493.1, 852 aa), XM38_RS23750 (WP_080814013.1, 173 aa)
- Ycf37, Photosystem I assembly protein Ycf37, contains TPR repeats (COG5714): XM38_RS00225 (WP_187329216.1, 239 aa), XM38_RS00465 (WP_080812344.1, 180 aa)
- Ycf33, Photosystem I auxiliary component Ycf33, involved in cyclic electron transport (COG5715): XM38_RS22745 (WP_080805520.1, 67 aa)
- LHCA5, Photosystem I light harvesting complex protein, LHCA5/LHCA6/HLI5/Ycf17 family (COG5743): XM38_RS04930 (WP_137455011.1, 59 aa), XM38_RS13995 (WP_080807934.1, 386 aa), XM38_RS20295 (WP_080813186.1, 47 aa), XM38_RS28130 (WP_080808529.1, 100 aa)
Not found in this genome: PsaX (COG5745)
